Enzyme classification > EC_1 oxidoreductases > EC_1.18 oxidoreductase acting on iron-sulfur protein as donor
Micromonas commoda, MapMan bin assignment (PLAZA 5.0)

Identifier: 50.1.17
Parent bin: Enzyme classification > EC_1 oxidoreductases

Genes assigned to this bin (1):
- MCO09G277
